Other glycan degradation - Hemitrygon akajei (red stingray)
KEGG pathway haka00511
Organism: Hemitrygon akajei (red stingray) (Eukaryotes > Animals > other Vertebrates > Cartilaginous fishes)
The steps and any description are KEGG's general ones. This genome's genes are matched to them by orthology.
Class: Metabolism > Glycan biosynthesis and metabolism

Genes
neu1 (140720139): sialidase-1 [K01186; EC 3.2.1.18]
man2c1 (140714135): alpha-mannosidase [K01191; EC 3.2.1.24]
manba (140726231): beta-mannosidase [K01192; EC 3.2.1.25]
gba1 (140735718): glucosylceramidase [K01201; EC 3.2.1.45]
140719563: alpha-L-fucosidase [K01206; EC 3.2.1.51]
fuca2 (140730234): alpha-L-fucosidase [K01206; EC 3.2.1.51]
engase (140714650): mannosyl-glycoprotein endo-beta-N-acetylglucosaminidase [K01227; EC 3.2.1.96]
glb1 (140713756): beta-galactosidase [K12309; EC 3.2.1.23]
man2b1 (140740248): lysosomal alpha-mannosidase [K12311; EC 3.2.1.24]
man2b2 (140726375): epididymis-specific alpha-mannosidase [K12312; EC 3.2.1.24]
140738334: sialidase-3-like [K12357; EC 3.2.1.18]
hexb (140729031): hexosaminidase [K12373; EC 3.2.1.52]
140714615: hexosaminidase [K14459; EC 3.2.1.52]
gba2 (140737719): non-lysosomal glucosylceramidase [K17108; EC 3.2.1.45]
